Gut microbiome atlas model msp_1373: One carbon pool by folate
Organism: unclassified Clostridiales 2 (metagenomic species pangenome msp_1373)
14 reactions.
The model file names no subsystems; reactions are grouped by the subsystem or pathway that their identifiers have in BiGG, VMH, KEGG or MetaCyc, so a group may be only a fragment of its pathway.

1. 5,6,7,8-Tetrahydrofolate:NAD+ oxidoreductase (rxn00684), EC 1.5.1.3
   NADH + H+ + Dihydrofolate → NAD + Tetrahydrofolate  (cytosol)

2. Formate:tetrahydrofolate ligase (ADP-forming) (rxn00690), EC 3.5.4.9, 6.3.4.3
   ATP + Formate + Tetrahydrofolate → ADP + Phosphate + 10-Formyltetrahydrofolate  (cytosol)

3. 5,10-Methenyltetrahydrofolate 5-hydrolase(decyclizing) (rxn01211), EC 3.5.4.9, 6.3.4.3
   H2O + 5-10-Methenyltetrahydrofolate ⇌ H+ + 10-Formyltetrahydrofolate  (cytosol)

4. 10-Formyltetrahydrofolate:L-methionyl-tRNA N-formyltransferase (rxn06538), EC 2.1.2.9
   10-Formyltetrahydrofolate + L-Methionyl-tRNA → H+ + Tetrahydrofolate + N-Formylmethionyl-tRNA  (cytosol)

5. dihydrofolate reductase (rxn12649), EC 1.5.1.3
   2 NADP + Tetrahydrofolate → 2 NADPH + 2 H+ + Folate  (cytosol)

6. 5,6,7,8-Tetrahydrofolate:NAD+ oxidoreductase (rxn14120), EC 1.5.1.3
   2 NAD + Tetrahydrofolate ⇌ 2 NADH + 2 H+ + Folate  (cytosol)

7. 5,6,7,8-Tetrahydrofolate:NADP+ oxidoreductase (rxn00686), EC 1.5.1.3
   NADPH + H+ + Dihydrofolate → NADP + Tetrahydrofolate  (cytosol)

8. 5,10-methylenetetrahydrofolate:NADP+ oxidoreductase (rxn00907), EC 1.5.1.5
   NADP + 5-10-Methylenetetrahydrofolate ⇌ NADPH + 5-10-Methenyltetrahydrofolate  (cytosol)

9. rxn03005, EC 2.1.2.2
   H2O + 5-10-Methenyltetrahydrofolate + GAR → 2 H+ + Tetrahydrofolate + N-Formyl-GAR  (cytosol)

10. 5-methyltetrahydrofolate:NADP+ oxidoreductase (rxn00910), EC 1.5.1.20, 1.7.99.5
   NADPH + H+ + 5-10-Methylenetetrahydrofolate → NADP + 5-Methyltetrahydrofolate  (cytosol)

11. Dihydrofolate:NAD+ oxidoreductase (rxn01601), EC 1.5.1.3
   NAD + Dihydrofolate → NADH + H+ + Folate  (cytosol)

12. Dihydrofolate:NADP+ oxidoreductase (rxn01602), EC 1.5.1.3
   NADP + Dihydrofolate → NADPH + H+ + Folate  (cytosol)

13. 5-Formyltetrahydrofolate:L-glutamate N-formiminotransferase (rxn02283), EC 2.1.2.5
   L-Glutamate + 5-Formyltetrahydrofolate → H+ + Tetrahydrofolate + N-Formyl-L-glutamate  (cytosol)

14. 5-methyltetrahydrofolate:NAD+ oxidoreductase (rxn04954), EC 1.5.1.20
   NADH + H+ + 5-10-Methylenetetrahydrofolate → NAD + 5-Methyltetrahydrofolate  (cytosol)